One subsystem of EMBL GEMs Pseudonocardia spinosispora DSM 44797, a genome-scale metabolic model of Pseudonocardia spinosispora DSM 44797: 8 reactions and 7 genes.
The model file names no subsystems; reactions are grouped by the subsystem or pathway that their identifiers have in BiGG, VMH, KEGG or MetaCyc, so a group may be only a fragment of its pathway.

reaction | equation | compartment | EC | gene rule | PMID
L-alanine dehydrogenase | L-Alanine + H2O + NAD+ -> H+ + NADH + Ammonium + Pyruvate | cytosol | 1.4.1.1 | WP_028932852.1 | -
Citramalate synthase | Acetyl-CoA + H2O + Pyruvate -> CoA + H+ + Citramalate | cytosol | - | WP_084215710.1 | -
Citramalate dehydratase | Citramalate <-> H2O + Citraconate | cytosol | - | - | -
3-methylmalate hydratase | H2O + Citraconate <-> D-erythro-3-Methylmalate | cytosol | 4.2.1.35 | - | -
3-methylmalate dehydrogenase | NAD+ + D-erythro-3-Methylmalate -> H+ + NADH + 2-methyl-3-oxosuccinate | cytosol | 1.1.1 | WP_037079515.1 | -
2-methyl-3-oxosuccinate decarboxylation | H+ + 2-methyl-3-oxosuccinate -> 2-Oxobutanoate + CO2 | cytosol | 4.1.1.3 | none (spontaneous) | -
Ornithine transacetylase | N2-Acetyl-L-ornithine + L-Glutamate <-> N-Acetyl-L-glutamate + Ornithine | cytosol | 2.3.1.35 | WP_028933398.1 or WP_028934210.1 or WP_028938615.1 | -
Phenylacetate-CoA ligase (hydroxyphenylacetate) | ATP + CoA + 4-Hydroxyphenylacetate -> AMP + Diphosphate + 4 Hydroxyphenylacetyl CoA C29H42N7O18P3S | cytosol | 6.2.1.- | WP_028936949.1 | -

Genes: WP_037079515.1, WP_028932852.1, WP_084215710.1, WP_028933398.1, WP_028934210.1, WP_028938615.1, WP_028936949.1

Subsystem: Amino Acid Metabolism